A KEGG organism pathway
Organism: Rhopalosiphum maidis (corn leaf aphid) (Eukaryotes > Animals > Insects > other Insecta)
Projected from a reference pathway through KEGG orthologs, so not all of it need apply to this organism.

[Reaction sequence 1]
1) Pyruvate + Thiamin diphosphate => 2-(alpha-Hydroxyethyl)thiamine diphosphate. Pyruvate + Thiamin diphosphate <=> 2-(alpha-Hydroxyethyl)thiamine diphosphate + CO2 (R00014, EC 1.2.4.1). Catalysed by pyruvate dehydrogenase E1 component subunit alpha: 113550401, 113557042; pyruvate dehydrogenase E1 component subunit beta: Pdhb (113554774).
2) 2-(alpha-Hydroxyethyl)thiamine diphosphate + Enzyme N6-(lipoyl)lysine <=> [Dihydrolipoyllysine-residue acetyltransferase] S-acetyldihydrolipoyllysine + Thiamin diphosphate (R03270, EC 1.2.4.1). Catalysed by pyruvate dehydrogenase E1 component subunit alpha: 113550401, 113557042; pyruvate dehydrogenase E1 component subunit beta: Pdhb.
3) [Dihydrolipoyllysine-residue acetyltransferase] S-acetyldihydrolipoyllysine => Acetyl-CoA + Enzyme N6-(dihydrolipoyl)lysine. Acetyl-CoA + Enzyme N6-(dihydrolipoyl)lysine <=> CoA + [Dihydrolipoyllysine-residue acetyltransferase] S-acetyldihydrolipoyllysine (R02569, EC 2.3.1.12). Catalysed by pyruvate dehydrogenase E2 component (dihydrolipoyllysine-residue acetyltransferase): 113553647, muc (113552197).
* Alternative to steps 1-3: Pyruvate => Acetyl-CoA. Pyruvate + CoA + NAD+ <=> Acetyl-CoA + CO2 + NADH + H+ (R00209, EC 1.2.1.104). Catalysed by pyruvate dehydrogenase E1 component subunit alpha: 113550401, 113557042; pyruvate dehydrogenase E1 component subunit beta: Pdhb; dihydrolipoyl dehydrogenase: 113550706; pyruvate dehydrogenase E2 component (dihydrolipoyllysine-residue acetyltransferase): 113553647, muc.
4) Enzyme N6-(dihydrolipoyl)lysine <=> Enzyme N6-(lipoyl)lysine. Enzyme N6-(dihydrolipoyl)lysine + NAD+ <=> Enzyme N6-(lipoyl)lysine + NADH + H+ (R07618, EC 1.8.1.4). Catalysed by dihydrolipoyl dehydrogenase: 113550706.

[Reaction sequence 2]
1) Glycine + Lipoylprotein <=> [Protein]-S8-aminomethyldihydrolipoyllysine + CO2 (R03425, EC 1.4.4.2). Catalysed by glycine cleavage system P protein (glycine dehydrogenase): 113549270.
2) [Protein]-S8-aminomethyldihydrolipoyllysine + Tetrahydrofolate <=> Dihydrolipoylprotein + 5,10-Methylenetetrahydrofolate + Ammonia (R04125, EC 2.1.2.10). Catalysed by glycine cleavage system T protein (aminomethyltransferase): 113554534.
3) Dihydrolipoylprotein <=> Lipoylprotein. Dihydrolipoylprotein + NAD+ <=> Lipoylprotein + NADH + H+ (R03815, EC 1.8.1.4). Catalysed by dihydrolipoyl dehydrogenase: 113550706.
4) From the substrate of step 2: Glycine + Tetrahydrofolate => Ammonia + 5,10-Methylenetetrahydrofolate. Glycine + Tetrahydrofolate + NAD+ <=> 5,10-Methylenetetrahydrofolate + Ammonia + CO2 + NADH + H+ (R01221, EC 1.4.1.27). Catalysed by glycine cleavage system P protein (glycine dehydrogenase): 113549270; dihydrolipoyl dehydrogenase: 113550706; glycine cleavage system T protein (aminomethyltransferase): 113554534; glycine cleavage system H protein: ppl (113552742).

[Reaction sequence 3]
1) Octanoyl-[acp] => [Glycine cleavage system H]-N6-octanoyl-L-lysine. Octanoyl-[acp] + Glycine cleavage system H <=> [Glycine cleavage system H]-N6-octanoyl-L-lysine + Acyl-carrier protein (R12428, EC 2.3.1.181). Catalysed by lipoyl(octanoyl) transferase 2: Lipt2 (113558165).
2) [Glycine cleavage system H]-N6-octanoyl-L-lysine => Dihydrolipoylprotein. [Glycine cleavage system H]-N6-octanoyl-L-lysine + [Fe-S] cluster scaffold protein carrying a [4Fe-4S]2+ cluster + 2 S-Adenosyl-L-methionine + 2 Reduced [2Fe-2S] ferredoxin + 8 H+ <=> Dihydrolipoylprotein + [Fe-S] cluster scaffold protein + 2 Hydrogen sulfide + 4 Fe2+ + 2 L-Methionine + 2 5'-Deoxyadenosine + 2 Oxidized [2Fe-2S] ferredoxin (R12424, EC 2.8.1.8). Catalysed by lipoyl synthase: Las (113554840).
3) Dihydrolipoylprotein => Enzyme N6-(dihydrolipoyl)lysine. Dihydrolipoylprotein + Lipoyl-carrier protein E2 <=> Glycine cleavage system H + Enzyme N6-(dihydrolipoyl)lysine (R12432, EC 2.3.1.204). Catalysed by lipoyltransferase 1: Lipt1 (113555966).

[Reaction sequence 4]
1) Octanoyl-[acp] => [Lipoyl-carrier protein E2]-N6-octanoyl-L-lysine. Octanoyl-[acp] + Lipoyl-carrier protein E2 <=> [Lipoyl-carrier protein E2]-N6-octanoyl-L-lysine + Acyl-carrier protein (R12427, EC 2.3.1.181). Catalysed by lipoyltransferase 1: Lipt1.
2) [Lipoyl-carrier protein E2]-N6-octanoyl-L-lysine => Enzyme N6-(dihydrolipoyl)lysine. [Lipoyl-carrier protein E2]-N6-octanoyl-L-lysine + [Fe-S] cluster scaffold protein carrying a [4Fe-4S]2+ cluster + 2 S-Adenosyl-L-methionine + 2 Reduced [2Fe-2S] ferredoxin + 8 H+ <=> Enzyme N6-(dihydrolipoyl)lysine + [Fe-S] cluster scaffold protein + 2 Hydrogen sulfide + 4 Fe2+ + 2 L-Methionine + 2 5'-Deoxyadenosine + 2 Oxidized [2Fe-2S] ferredoxin (R12423, EC 2.8.1.8). Catalysed by lipoyl synthase: Las.
3) From the substrate of step 1: Octanoyl-[acp] => [Glycine cleavage system H]-N6-octanoyl-L-lysine. Reaction R12428 (Lipt2), as in step 1 of reaction sequence 3.
4) [Glycine cleavage system H]-N6-octanoyl-L-lysine => Dihydrolipoylprotein. Reaction R12424 (Las), as in step 2 of reaction sequence 3.

[Further reactions]
* Links Enzyme N6-(dihydrolipoyl)lysine + 2-Methylpropanoyl-CoA and [Dihydrolipoyllysine-residue (2-methylpropanoyl)transferase] S-(2-methylpropanoyl)dihydrolipoyllysine. 2-Methylpropanoyl-CoA + Enzyme N6-(dihydrolipoyl)lysine <=> CoA + [Dihydrolipoyllysine-residue (2-methylpropanoyl)transferase] S-(2-methylpropanoyl)dihydrolipoyllysine (R02662, EC 2.3.1.168). Catalysed by 2-oxoisovalerate dehydrogenase E2 component (dihydrolipoyl transacylase): Dbct (113551936).
* Links Enzyme N6-(dihydrolipoyl)lysine + (S)-2-Methylbutanoyl-CoA and [Dihydrolipoyllysine-residue (2-methylpropanoyl)transferase] S-(2-methylbutanoyl)dihydrolipoyllysine. (S)-2-Methylbutanoyl-CoA + Enzyme N6-(dihydrolipoyl)lysine <=> CoA + [Dihydrolipoyllysine-residue (2-methylpropanoyl)transferase] S-(2-methylbutanoyl)dihydrolipoyllysine (R03174, EC 2.3.1.168). Catalysed by 2-oxoisovalerate dehydrogenase E2 component (dihydrolipoyl transacylase): Dbct.
* Links Enzyme N6-(dihydrolipoyl)lysine + 3-Methylbutanoyl-CoA and [Dihydrolipoyllysine-residue (2-methylpropanoyl)transferase] S-(3-methylbutanoyl)dihydrolipoyllysine. 3-Methylbutanoyl-CoA + Enzyme N6-(dihydrolipoyl)lysine <=> CoA + [Dihydrolipoyllysine-residue (2-methylpropanoyl)transferase] S-(3-methylbutanoyl)dihydrolipoyllysine (R04097, EC 2.3.1.168). Catalysed by 2-oxoisovalerate dehydrogenase E2 component (dihydrolipoyl transacylase): Dbct.
* 2-Oxoglutarate + Thiamin diphosphate => 3-Carboxy-1-hydroxypropyl-ThPP. 2-Oxoglutarate + Thiamin diphosphate <=> 3-Carboxy-1-hydroxypropyl-ThPP + CO2 (R00621, EC 1.2.4.2). Catalysed by 2-oxoglutarate dehydrogenase E1 component: Nc73EF (113555153).
* 3-Carboxy-1-hydroxypropyl-ThPP + Enzyme N6-(lipoyl)lysine <=> [Dihydrolipoyllysine-residue succinyltransferase] S-succinyldihydrolipoyllysine + Thiamin diphosphate (R03316, EC 1.2.4.2). Catalysed by 2-oxoglutarate dehydrogenase E1 component: Nc73EF.
* Links Thiamin diphosphate + 3-Methyl-2-oxobutanoic acid and 2-Methyl-1-hydroxypropyl-ThPP. 3-Methyl-2-oxobutanoic acid + Thiamin diphosphate <=> 2-Methyl-1-hydroxypropyl-ThPP + CO2 (R07599, EC 1.2.4.4). Catalysed by 2-oxoisovalerate dehydrogenase E1 component subunit alpha: BckdhA (113555805); 2-oxoisovalerate dehydrogenase E1 component subunit beta: 113551481, 113555115.
* Links 2-Methyl-1-hydroxypropyl-ThPP + Enzyme N6-(lipoyl)lysine and Thiamin diphosphate + [Dihydrolipoyllysine-residue (2-methylpropanoyl)transferase] S-(2-methylpropanoyl)dihydrolipoyllysine. 2-Methyl-1-hydroxypropyl-ThPP + Enzyme N6-(lipoyl)lysine <=> [Dihydrolipoyllysine-residue (2-methylpropanoyl)transferase] S-(2-methylpropanoyl)dihydrolipoyllysine + Thiamin diphosphate (R07600, EC 1.2.4.4). Catalysed by 2-oxoisovalerate dehydrogenase E1 component subunit alpha: BckdhA; 2-oxoisovalerate dehydrogenase E1 component subunit beta: 113551481, 113555115.
* Links Thiamin diphosphate + 4-Methyl-2-oxopentanoate and 3-Methyl-1-hydroxybutyl-ThPP. 4-Methyl-2-oxopentanoate + Thiamin diphosphate <=> 3-Methyl-1-hydroxybutyl-ThPP + CO2 (R07601, EC 1.2.4.4). Catalysed by 2-oxoisovalerate dehydrogenase E1 component subunit alpha: BckdhA; 2-oxoisovalerate dehydrogenase E1 component subunit beta: 113551481, 113555115.
* Links 3-Methyl-1-hydroxybutyl-ThPP + Enzyme N6-(lipoyl)lysine and Thiamin diphosphate + [Dihydrolipoyllysine-residue (2-methylpropanoyl)transferase] S-(3-methylbutanoyl)dihydrolipoyllysine. 3-Methyl-1-hydroxybutyl-ThPP + Enzyme N6-(lipoyl)lysine <=> [Dihydrolipoyllysine-residue (2-methylpropanoyl)transferase] S-(3-methylbutanoyl)dihydrolipoyllysine + Thiamin diphosphate (R07602, EC 1.2.4.4). Catalysed by 2-oxoisovalerate dehydrogenase E1 component subunit alpha: BckdhA; 2-oxoisovalerate dehydrogenase E1 component subunit beta: 113551481, 113555115.
* Links Thiamin diphosphate + (S)-3-Methyl-2-oxopentanoic acid and 2-Methyl-1-hydroxybutyl-ThPP. (S)-3-Methyl-2-oxopentanoic acid + Thiamin diphosphate <=> 2-Methyl-1-hydroxybutyl-ThPP + CO2 (R07603, EC 1.2.4.4). Catalysed by 2-oxoisovalerate dehydrogenase E1 component subunit alpha: BckdhA; 2-oxoisovalerate dehydrogenase E1 component subunit beta: 113551481, 113555115.
* Links 2-Methyl-1-hydroxybutyl-ThPP + Enzyme N6-(lipoyl)lysine and Thiamin diphosphate + [Dihydrolipoyllysine-residue (2-methylpropanoyl)transferase] S-(2-methylbutanoyl)dihydrolipoyllysine. 2-Methyl-1-hydroxybutyl-ThPP + Enzyme N6-(lipoyl)lysine <=> [Dihydrolipoyllysine-residue (2-methylpropanoyl)transferase] S-(2-methylbutanoyl)dihydrolipoyllysine + Thiamin diphosphate (R07604, EC 1.2.4.4). Catalysed by 2-oxoisovalerate dehydrogenase E1 component subunit alpha: BckdhA; 2-oxoisovalerate dehydrogenase E1 component subunit beta: 113551481, 113555115.
* [Dihydrolipoyllysine-residue succinyltransferase] S-glutaryldihydrolipoyllysine => Enzyme N6-(dihydrolipoyl)lysine + Glutaryl-CoA. Glutaryl-CoA + Enzyme N6-(dihydrolipoyl)lysine <=> CoA + [Dihydrolipoyllysine-residue succinyltransferase] S-glutaryldihydrolipoyllysine (R02571, EC 2.3.1.61). Catalysed by 2-oxoglutarate dehydrogenase E2 component (dihydrolipoamide succinyltransferase): 113551909.
* [Dihydrolipoyllysine-residue succinyltransferase] S-succinyldihydrolipoyllysine => Succinyl-CoA + Enzyme N6-(dihydrolipoyl)lysine. Succinyl-CoA + Enzyme N6-(dihydrolipoyl)lysine <=> CoA + [Dihydrolipoyllysine-residue succinyltransferase] S-succinyldihydrolipoyllysine (R02570, EC 2.3.1.61). Catalysed by 2-oxoglutarate dehydrogenase E2 component (dihydrolipoamide succinyltransferase): 113551909.
* Lipoyl-AMP => Enzyme N6-(lipoyl)lysine. Lipoyl-AMP + Lipoyl-carrier protein E2 <=> Enzyme N6-(lipoyl)lysine + AMP (R12450). Catalysed by lipoyltransferase 1: Lipt1.

The pathway described above: Lipoic acid metabolism - Rhopalosiphum maidis (corn leaf aphid)
KEGG pathway rmd00785
Class: Metabolism > Metabolism of cofactors and vitamins

[Modules complete in this genome]
* Glycine cleavage system (M00621)
* Pyruvate oxidation, pyruvate => acetyl-CoA (M00307)
* Lipoic acid biosynthesis, eukaryotes, octanoyl-ACP => dihydrolipoyl-H (M00882)
* Lipoic acid biosynthesis, animals and bacteria, octanoyl-ACP => dihydrolipoyl-H => dihydrolipoyl-E2 (M00883)
